Lanosterol biosynthesis in Amphiprion ocellaris

Class: Terpene metabolism. Proteins placed by automatic annotation (unreviewed entries).

Sub-pathway: lanosterol from farnesyl diphosphate
Step 1 of 3: squalene synthase (EC 2.5.1.21). Genes: FDFT1 (A0A3Q1BDJ0)
  2 (2E,6E)-farnesyl diphosphate + NADH + H(+) = squalene + 2 diphosphate + NAD(+) [RHEA:32299]
  2 (2E,6E)-farnesyl diphosphate + NADPH + H(+) = squalene + 2 diphosphate + NADP(+) [RHEA:32295]
  presqualene diphosphate + NADPH + H(+) = squalene + diphosphate + NADP(+) [RHEA:22232]
  2 (2E,6E)-farnesyl diphosphate = presqualene diphosphate + diphosphate [RHEA:22672]
  presqualene diphosphate + NADH + H(+) = squalene + diphosphate + NAD(+) [RHEA:22228]
Step 2 of 3: squalene monooxygenase (EC 1.14.14.17). Genes: ENSAOCG00000011050.2 (A0A3Q1CF90)
  squalene + reduced [NADPH--hemoprotein reductase] + O2 = (S)-2,3-epoxysqualene + oxidized [NADPH--hemoprotein reductase] + H2O + H(+) [RHEA:25282]
